Formaldehyde degradation in Rubripirellula tenax

Class: One-carbon metabolism. Proteins placed by automatic annotation (unreviewed entries).

Sub-pathway: formate from formaldehyde (H(4)MPT route)
Step 3 of 5: methenyltetrahydromethanopterin cyclohydrolase (EC 3.5.4.27). Genes: mch (Poly51_45200, A0A5C6EMT3)
  5,10-methenyl-5,6,7,8-tetrahydromethanopterin + H2O = N(5)-formyl-5,6,7,8-tetrahydromethanopterin + H(+) [RHEA:19053]
Step 4 of 5: formylmethanofuran--tetrahydromethanopterin N-formyltransferase (EC 2.3.1.101). Genes: fhcD_1 (Poly51_06880, A0A5C6FLH6)
  N-formylmethanofuran + 5,6,7,8-tetrahydromethanopterin + H(+) = N(5)-formyl-5,6,7,8-tetrahydromethanopterin + methanofuran [RHEA:18061]
